L-isoleucine biosynthesis in Pyrenophora seminiperda CCB06

Class: Amino-acid biosynthesis. Proteins placed by automatic annotation (unreviewed entries).

Sub-pathway: 2-oxobutanoate from L-threonine
Step 1 of 1: threonine ammonia-lyase (EC 4.3.1.19). Genes: GMOD_00010196 (A0A3M7M5U5)
  L-threonine = 2-oxobutanoate + NH4(+) [RHEA:22108]

Sub-pathway: L-isoleucine from 2-oxobutanoate
Step 1 of 4: acetolactate synthase (EC 2.2.1.6). Genes: GMOD_00006607 (A0A3M7MAH9)
  2 pyruvate + H(+) = (2S)-2-acetolactate + CO2 [RHEA:25249]
Step 2 of 4: ketol-acid reductoisomerase (NADP(+)) (EC 1.1.1.86); ketol-acid reductoisomerase [NAD(P)(+)] (EC 1.1.1.383). Genes: GMOD_00003721 (A0A3M7MJI0)
  (2R)-2,3-dihydroxy-3-methylbutanoate + NADP(+) = (2S)-2-acetolactate + NADPH + H(+) [RHEA:22068]
  (2R,3R)-2,3-dihydroxy-3-methylpentanoate + NADP(+) = (S)-2-ethyl-2-hydroxy-3-oxobutanoate + NADPH + H(+) [RHEA:13493]
Step 3 of 4: dihydroxy-acid dehydratase (EC 4.2.1.9). Genes: GMOD_00003812 (A0A3M7LZZ9)
  (2R,3R)-2,3-dihydroxy-3-methylpentanoate = (S)-3-methyl-2-oxopentanoate + H2O [RHEA:27694]
  (2R)-2,3-dihydroxy-3-methylbutanoate = 3-methyl-2-oxobutanoate + H2O [RHEA:24809]

Not placed at a step:
Other members. Genes: GMOD_00005990 (A0A3M7M464)
